Pathway: Virion - Adenovirus - Pygoscelis adeliae (Adelie penguin)
KEGG pathway padl03267
Organism: Pygoscelis adeliae (Adelie penguin) (Eukaryotes > Animals > Birds > other Neoaves)
Projected from a reference pathway through KEGG orthologs, so not all of it need apply to this organism.
Only part of this genome's gene assignments is listed here.
Class: Genetic Information Processing > Information processing in viruses

[Genes]
  CD80 (103916852): T-lymphocyte activation antigen CD80 [K05412]
  CD86 (103921199): T-lymphocyte activation antigen CD86 [K05413]
  CXADR (103920131): coxsackievirus and adenovirus receptor [K06788]
